Propanoyl-CoA degradation in Mycolicibacterium phlei DSM 43239 = CCUG 21000

Class: Metabolic intermediate metabolism. Proteins placed by automatic annotation (unreviewed entries).

Sub-pathway: succinyl-CoA from propanoyl-CoA
Step 3 of 3: methylmalonyl-CoA mutase (EC 5.4.99.2). Genes: MPHL21000_06945 (A0A5N5V6H5)
  (R)-methylmalonyl-CoA = succinyl-CoA [RHEA:22888]
